DTDP-L-rhamnose biosynthesis in Effusibacillus lacus

Class: Carbohydrate biosynthesis. Proteins placed by automatic annotation (unreviewed entries).

Other members. Genes: EFBL_3682 (A0A292YSV1)
